Organism: Actinidia chinensis
Source: MapMan bin assignment (PLAZA 5.0)

Genes assigned to this bin (2):
- Actinidia11832
- Actinidia36906

MapMan bin: Photosynthesis > photophosphorylation > photosystem II > PS-II complex > oxygen-evolving center (OEC) extrinsic components > component OEC16/PsbQ
Identifier: 1.1.1.2.2.3
Parent bin: Photosynthesis > photophosphorylation > photosystem II > PS-II complex > oxygen-evolving center (OEC) extrinsic components
